Motor proteins - Salpingoeca rosetta
KEGG pathway sre04814
Organism: Salpingoeca rosetta (Eukaryotes > Protists > other Opisthokonta > Choanoflagellates)
Genes are placed on KEGG's reference pathway by orthology. The organism may not use every step.
Class: Cellular Processes > Cell motility

## Genes
  PTSG_03659: uncharacterized protein [K10416]
  PTSG_08780: uncharacterized protein [K10417]
  PTSG_02063: dynein light chain 1 [K10418]
  PTSG_01461: dynein light chain roadblock-type 1 [K10419]
  PTSG_01462: uncharacterized protein [K10419]
  PTSG_02657: dynein light chain Tctex-type 1 [K10420]
  PTSG_00416: uncharacterized protein [K25421]
  PTSG_01256: dynein [K10408]
  PTSG_02320: dynein heavy chain 2 [K10408]
  PTSG_03676: dynein heavy chain 2 [K10408]
  PTSG_07567: dynein heavy chain isotype 7C [K10408]
  PTSG_07966: dynein heavy chain 7 [K10408]
  PTSG_09910: outer dynein arm heavy chain beta [K10408]
  PTSG_09935: dynein [K10408]
  PTSG_10214: dynein heavy chain 10 [K10408]
  PTSG_11867: dynein heavy chain 6 [K10408]
  PTSG_12286: uncharacterized protein [K10408]
  PTSG_10104: dynein [K10409]
  PTSG_03733: dynein intermediate chain 2 [K11143]
  PTSG_09242: uncharacterized protein [K24722]
  PTSG_04673: uncharacterized protein [K24723]
  PTSG_11503: axonemal dynein light chain p33 [K10410]
  PTSG_11702: dynein light chain 1 [K10411]
  PTSG_04128: dynein light chain 4 [K10412]
  PTSG_09346: uncharacterized protein [K04648]
  PTSG_11640: uncharacterized protein [K10424]
  PTSG_13236: uncharacterized protein [K10425]
  PTSG_07286: uncharacterized protein [K10426]
  PTSG_08961: uncharacterized protein [K10428]
  PTSG_07365: beta-centractin [K16575]
  PTSG_01019: uncharacterized protein [K16576]
  PTSG_00328: uncharacterized protein [K10364]
  PTSG_06897: capping protein beta-PA [K10365]
  PTSG_10624: uncharacterized protein [K16536]
  PTSG_03784: alpha-tubulin [K07374]
  PTSG_04414: tubulin beta chain [K07375]
  PTSG_09516: tubulin beta-4 chain [K07375]
  PTSG_11363: tubulin beta chain [K07375]
  PTSG_08087: tubulin [K10389]
  PTSG_11171: uncharacterized protein [K10390]
  PTSG_04613: tubulin [K10391]
  PTSG_00960: uncharacterized protein [K10396; EC 5.6.1.3]
  PTSG_12363: uncharacterized protein [K10396; EC 5.6.1.3]
  PTSG_07338: TPR repeat:Kinesin light chain [K10407]
  PTSG_04715: Kif3b protein [K10394]
  PTSG_11611: Kif3b protein [K20196]
  PTSG_11792: uncharacterized protein [K25388]
  PTSG_01393: kinesin family member 17 [K20198]
  PTSG_01597: uncharacterized protein [K10392]
  PTSG_01858: Kif1a protein [K10392]
  PTSG_09455: kinesin family member 13B [K10392]
  PTSG_12978: uncharacterized protein [K17914]
  PTSG_06135: uncharacterized protein [K17915]
  PTSG_04256: uncharacterized protein [K17916]
  PTSG_11484: uncharacterized protein [K17916]
  PTSG_00393: uncharacterized protein [K10398]
  PTSG_12732: uncharacterized protein [K10398]
  PTSG_11273: uncharacterized protein [K10402]
  PTSG_06157: cenpe protein [K11498]
  PTSG_11750: uncharacterized protein [K10397]
  PTSG_04253: uncharacterized protein [K10403]
  PTSG_07664: kinesin family member 12 [K10399]
  PTSG_00215: carboxy terminal motor kinesin [K10400]
  PTSG_12813: uncharacterized protein [K10393]
  PTSG_05270: carboxy terminal motor kinesin [K10405; EC 5.6.1.4]
  PTSG_05273: carboxy terminal motor kinesin [K10405; EC 5.6.1.4]
  PTSG_01551: Kifc3 protein [K10406]
  PTSG_02130: kinesin family member C3 [K10406]
  PTSG_09262: uncharacterized protein [K10406]
  PTSG_09709: uncharacterized protein [K10406]
  PTSG_04512: myosin IE [K10356]
  PTSG_04553: MYO1C protein [K10356]
  PTSG_07359: uncharacterized protein [K10356]
  PTSG_07873: uncharacterized protein [K10356]
  PTSG_08080: myosin-Ia [K10356]
  PTSG_08544: myosin IB [K10356]
  PTSG_01758: myosin heavy chain [K08834; EC 2.7.11.1]
  PTSG_02707: uncharacterized protein [K08834; EC 2.7.11.1]
  PTSG_07948: uncharacterized protein [K08834; EC 2.7.11.1]
  PTSG_08880: STE/STE20 protein kinase [K08834; EC 2.7.11.1]
  PTSG_11624: serine/threonine protein kinase [K08834; EC 2.7.11.1]
  PTSG_01196: MYO2 protein [K10357]
  PTSG_02918: myosin [K10358]
  PTSG_01118: myosin-VIIa [K10359]
  PTSG_12942: myosin-2 essential light chain [K12751]
  PTSG_00375: regulatory myosin light chain short version [K12757]
  PTSG_01553: non-muscle actin [K05692]
  PTSG_02201: non-muscle actin [K05692]
  PTSG_05705: non-muscle actin [K05692]
  PTSG_05054: uncharacterized protein [K10373]
